MapMan bin: 2 > 4 > 3 > 4
Species: Solanum tuberosum
Database: MapMan bin assignment (Mercator4 v7, UniTato)
Identifier: 2.4.3.4
Parent bin: Cellular respiration > oxidative phosphorylation > cytochrome c reductase complex

Genes assigned to this bin (1):
- Soltu.DM.11G015010
